Organism: Chromohalobacter salexigens DSM 3043, genome GCF_000055785.1 (Gammaproteobacteria); 7 of 12 orthologous groups of one pathway present.

- CpaB, Flp/Tad pilus assembly protein CpaB/RcpC (COG3745): CSAL_RS16935 (WP_011506956.1, 342 aa)
- CpaC, Flp/Tad pilus assembly secretin CpaC/RcpA (COG4964): CSAL_RS08435 (WP_050934515.1, 432 aa)
- CpaF, Flp/Tad pilus assembly ATPase CpaF/TadA (COG4962): CSAL_RS08440 (WP_011506958.1, 408 aa)
- TadB, Flp/Tad pilus assembly platform protein TadB (COG4965): CSAL_RS08445 (WP_011506959.1, 291 aa)
- TadC, Flp/Tad pilus assembly platform protein TadC (COG2064): CSAL_RS08450 (WP_011506960.1, 297 aa)
- TadD, Flp/Tad pilus assembly pilotin TadD, contains TPR repeats (COG5010): CSAL_RS08455 (WP_148266815.1, 343 aa)
- TadE, Flp/Tad pilus assembly protein TadE/TadG (TadG includes C-terminal von Willebrand factor A (vWFA) domain) (COG4961): CSAL_RS16945 (WP_011506964.1, 153 aa)
Not found in this genome: CpaA (COG4960), CpaE (COG4963), Flp (COG3847), RcpB (COG6008), TadF (COG6007)

Pathway or system: Flp/Tad pili.
